NAD(+) biosynthesis in Pedobacter roseus

Class: Cofactor biosynthesis. Proteins placed by automatic annotation (unreviewed entries).

Sub-pathway: iminoaspartate from L-aspartate (oxidase route)
Step 1 of 1: L-aspartate oxidase (EC 1.4.3.16). Genes: nadB (H9L23_22175, A0A7G9QEK1)
  L-aspartate + O2 = iminosuccinate + H2O2 [RHEA:25876]

Sub-pathway: quinolinate from L-kynurenine
Step 2 of 3: kynureninase (EC 3.7.1.3). Genes: kynU (H9L23_10750, A0A7G9QMD8)
  L-kynurenine + H2O = anthranilate + L-alanine + H(+) [RHEA:16813]
  3-hydroxy-L-kynurenine + H2O = 3-hydroxyanthranilate + L-alanine + H(+) [RHEA:25143]

Sub-pathway: quinolinate from iminoaspartate
Step 1 of 1: quinolinate synthase (EC 2.5.1.72). Genes: nadA (H9L23_22170, A0A7G9QEK0)
  iminosuccinate + dihydroxyacetone phosphate = quinolinate + phosphate + 2 H2O + H(+) [RHEA:25888]

Sub-pathway: nicotinate D-ribonucleotide from quinolinate
Step 1 of 1: nicotinate-nucleotide diphosphorylase (carboxylating) (EC 2.4.2.19). Genes: nadC (H9L23_15635, A0A7G9QB46)
  nicotinate beta-D-ribonucleotide + CO2 + diphosphate = quinolinate + 5-phospho-alpha-D-ribose 1-diphosphate + 2 H(+) [RHEA:12733]

Sub-pathway: deamido-NAD(+) from nicotinate D-ribonucleotide
Step 1 of 1: nicotinate-nucleotide adenylyltransferase (EC 2.7.7.18). Genes: nadD (H9L23_19975, A0A7G9QDE6)
  nicotinate beta-D-ribonucleotide + ATP + H(+) = deamido-NAD(+) + diphosphate [RHEA:22860]

Sub-pathway: NAD(+) from deamido-NAD(+) (L-Gln route)
Step 1 of 1: NAD(+) synthase (glutamine-hydrolyzing) (EC 6.3.5.1). Genes: nadE (H9L23_25030, A0A7G9QG32)
  deamido-NAD(+) + L-glutamine + ATP + H2O = L-glutamate + AMP + diphosphate + NAD(+) + H(+) [RHEA:24384]
